Organism: Aliishimia ponticola. Proteins placed by automatic annotation (unreviewed entries).

Member: 4-hydroxybenzoate polyprenyltransferase (EC 2.5.1.39). Genes: ubiA (E4Z66_18445, A0A4S4N5X8)
  all-trans-octaprenyl diphosphate + 4-hydroxybenzoate = 4-hydroxy-3-(all-trans-octaprenyl)benzoate + diphosphate [RHEA:27782]
Member: 2-methoxy-6-polyprenyl-1,4-benzoquinol methylase (EC 2.1.1.201); demethylmenaquinone methyltransferase (EC 2.1.1.163). Genes: ubiE (E4Z66_16215, A0A4S4NGZ4)
  a 2-methoxy-6-(all-trans-polyprenyl)benzene-1,4-diol + S-adenosyl-L-methionine = a 5-methoxy-2-methyl-3-(all-trans-polyprenyl)benzene-1,4-diol + S-adenosyl-L-homocysteine + H(+) [RHEA:28286]
  a 2-demethylmenaquinol + S-adenosyl-L-methionine = a menaquinol + S-adenosyl-L-homocysteine + H(+) [RHEA:42640]
Member: 3-demethylubiquinol 3-O-methyltransferase (EC 2.1.1.64); 2-polyprenyl-6-hydroxyphenol methylase (EC 2.1.1.222). Genes: ubiG (E4Z66_17035, A0A4S4N8K5)
  a 3-demethylubiquinol + S-adenosyl-L-methionine = a ubiquinol + S-adenosyl-L-homocysteine + H(+) [RHEA:44380]
  a 3-(all-trans-polyprenyl)benzene-1,2-diol + S-adenosyl-L-methionine = a 2-methoxy-6-(all-trans-polyprenyl)phenol + S-adenosyl-L-homocysteine + H(+) [RHEA:31411]
Other members. Genes: ubiB (E4Z66_16210, A0A4S4N8B0), E4Z66_10945 (A0A4S4ND63), E4Z66_06700 (A0A4V3XKE5)

Pathway: ubiquinone biosynthesis (cofactor biosynthesis) in Aliishimia ponticola.
